Organism: Bifidobacterium hapali. Proteins placed by automatic annotation (unreviewed entries).

Sub-pathway: L-glutamate 5-semialdehyde from L-glutamate
Step 1 of 2: glutamate 5-kinase (EC 2.7.2.11). Genes: proB (BHAP_0102, A0A261G5F3)
  L-glutamate + ATP = L-glutamyl 5-phosphate + ADP [RHEA:14877]
Step 2 of 2: glutamate-5-semialdehyde dehydrogenase (EC 1.2.1.41). Genes: proA (BHAP_1997, A0A261FUM8)
  L-glutamate 5-semialdehyde + phosphate + NADP(+) = L-glutamyl 5-phosphate + NADPH + H(+) [RHEA:19541]

Sub-pathway: L-proline from L-glutamate 5-semialdehyde
Step 1 of 1: pyrroline-5-carboxylate reductase (EC 1.5.1.2). Genes: proC (BHAP_2063, A0A261FTU2)
  L-proline + NAD(+) = (S)-1-pyrroline-5-carboxylate + NADH + 2 H(+) [RHEA:14105]
  L-proline + NADP(+) = (S)-1-pyrroline-5-carboxylate + NADPH + 2 H(+) [RHEA:14109]

Pathway: L-proline biosynthesis (amino-acid biosynthesis) in Bifidobacterium hapali.
